EMBL GEMs Marinomonas profundimaris D104: Glyoxylate Metabolism
Organism: Marinomonas profundimaris D104
3 reactions and 3 genes.
The model file names no subsystems; reactions are grouped by the subsystem or pathway that their identifiers have in BiGG, VMH, KEGG or MetaCyc, so a group may be only a fragment of its pathway.

- ATP + (R)-Glycerate => 3-Phospho-D-glycerate + ADP + H+ in the cytosol. Glycerate kinase (EC 2.7.1.31), encoded by WP_024024289.1.
- Glyoxylate + H+ + NADH => Glycolate + NAD+ in the cytosol. Glycolate dehydrogenase (NAD) (EC 1.1.1.79), encoded by WP_024024629.1 or WP_024025307.1.
- Glyoxylate + H+ + NADPH => Glycolate + NADP+ in the cytosol. Glycolate dehydrogenase (NADP) (EC 1.1.1.79), encoded by WP_024024629.1 or WP_024025307.1.